One subsystem of Flavobacterium_sp__S1_bc01__testmultiplegenomes_RAST_fbamodel_SEED_model (TheMEMOLab/SalmonMicrobialGenomeAtlas_SMGA), a genome-scale metabolic model of Flavobacterium sp. S1: 4 reactions and 3 genes.
The model file names no subsystems; reactions are grouped by the subsystem or pathway that their identifiers have in BiGG, VMH, KEGG or MetaCyc, so a group may be only a fragment of its pathway.

1. Geranylgeranyl diphosphate geranylgeranyl diphosphate geranylgeranyltransferase, EC 2.5.1.32, 2.5.1.99
   2 Geranylgeranyl diphosphate => PPi + H+ + Prephytoene diphosphate  (cytosol_0)
   Genes: Flavobacterium_sp._S1_bc01__testmultiplegenomes.RAST.CDS.553

2. prephytoene diphosphate geranylgeranyl diphosphate geranylgeranyltransferase, EC 2.5.1.32
   Prephytoene diphosphate => PPi + H+ + 15-cis-Phytoene  (cytosol_0)
   Genes: Flavobacterium_sp._S1_bc01__testmultiplegenomes.RAST.CDS.553

3. prephytoene diphosphate geranylgeranyl diphosphate geranylgeranyltransferase, EC 2.5.1.32
   Prephytoene diphosphate => PPi + H+ + Phytoene  (cytosol_0)
   Genes: Flavobacterium_sp._S1_bc01__testmultiplegenomes.RAST.CDS.553

4. carotenoid beta end group lyase decyclizing, EC 5.5.1.19
   Lycopene <=> gamma-Carotene  (cytosol_0)
   Genes: Flavobacterium_sp._S1_bc01__testmultiplegenomes.RAST.CDS.1377 or Flavobacterium_sp._S1_bc01__testmultiplegenomes.RAST.CDS.1376

Genes: Flavobacterium_sp._S1_bc01__testmultiplegenomes.RAST.CDS.553, Flavobacterium_sp._S1_bc01__testmultiplegenomes.RAST.CDS.1377, Flavobacterium_sp._S1_bc01__testmultiplegenomes.RAST.CDS.1376

Subsystem: Carotenoid biosynthesis